Organism: Eragrostis curvula
Source: MapMan bin assignment (PLAZA 5.0)

Pre-assembly (27):
EJB05_12122, EJB05_32094, EJB05_04119, EJB05_21102, EJB05_16553, EJB05_13123, EJB05_32096, EJB05_39096, EJB05_40501, EJB05_40183, EJB05_21101, EJB05_44062, EJB05_08167, EJB05_32095, EJB05_44944, EJB05_57334, EJB05_40172, EJB05_31329, EJB05_43982, EJB05_00630, EJB05_34692, EJB05_33426, EJB05_39112, EJB05_40190, EJB05_20723,
EJB05_44942, EJB05_40178

Transamidase complex (7):
EJB05_21418, EJB05_19579, EJB05_18040, EJB05_55769, EJB05_54879, EJB05_24894, EJB05_17391

MapMan bin: Protein modification > lipidation > glycophosphatidylinositol (GPI) anchor addition
Identifier: 18.3.4
Parent bin: Protein modification > lipidation
Child terms with annotated genes: Protein modification > lipidation > glycophosphatidylinositol (GPI) anchor addition > GPI pre-assembly (27); Protein modification > lipidation > glycophosphatidylinositol (GPI) anchor addition > GPI transamidase complex (7)
